EMBL GEMs Dickeya paradisiaca NCPPB 2511: Cell Envelope Biosynthesis
Organism: Dickeya paradisiaca NCPPB 2511
135 reactions and 59 genes.
The model file names no subsystems; reactions are grouped by the subsystem or pathway that their identifiers have in BiGG, VMH, KEGG or MetaCyc, so a group may be only a fragment of its pathway.

- Acetoacetyl-ACP + H+ + NADPH <-> (3R)-3-Hydroxyacyl-[acyl-carrier protein] + NADP+ in the cytosol. 3-oxoacyl-[acyl-carrier-protein] reductase (n-C4:0) (EC 1.1.1.100), encoded by WP_012764893.1 or WP_012765203.1 or WP_015855178.1.
- (3R)-3-Hydroxyacyl-[acyl-carrier protein] -> But-2-enoyl-[acyl-carrier protein] + H2O in the cytosol. 3-hydroxyacyl-[acyl-carrier-protein] dehydratase (n-C4:0) (EC 4.2.1.58), encoded by WP_012765179.1 or WP_015854645.1.
- But-2-enoyl-[acyl-carrier protein] + H+ + NADH -> Butyryl-ACP (n-C4:0ACP) + NAD+ in the cytosol. Enoyl-[acyl-carrier-protein] reductase (NADH) (n-C4:0) (EC 2.3.1.-), encoded by WP_012765327.1.
- Butyryl-ACP (n-C4:0ACP) + H+ + Malonyl-[acyl-carrier protein] -> 3-Oxohexanoyl-[acyl-carrier protein] + Acyl carrier protein + CO2 in the cytosol. 3-oxoacyl-[acyl-carrier-protein] synthase (n-C6:0) (EC 2.3.1.86), encoded by WP_012765038.1 or WP_012765205.1 or WP_015854012.1 or WP_015854268.1.
- 3-Oxohexanoyl-[acyl-carrier protein] + H+ + NADPH <-> (R)-3-Hydroxyhexanoyl-[acyl-carrier protein] + NADP+ in the cytosol. 3-oxoacyl-[acyl-carrier-protein] reductase (n-C6:0) (EC 2.3.1.86), encoded by WP_012764893.1 or WP_012765203.1 or WP_015855178.1.
- (R)-3-Hydroxyhexanoyl-[acyl-carrier protein] -> H2O + Trans-Hex-2-enoyl-[acyl-carrier protein] in the cytosol. 3-hydroxyacyl-[acyl-carrier-protein] dehydratase (n-C6:0) (EC 4.2.1.59), encoded by WP_012765179.1 or WP_015854645.1.
- H+ + NADH + Trans-Hex-2-enoyl-[acyl-carrier protein] -> Hexanoyl-ACP (n-C6:0ACP) + NAD+ in the cytosol. Enoyl-[acyl-carrier-protein] reductase (NADH) (n-C6:0) (EC 2.3.1.-), encoded by WP_012765327.1.
- H+ + Hexanoyl-ACP (n-C6:0ACP) + Malonyl-[acyl-carrier protein] -> 3-Oxooctanoyl-[acyl-carrier protein] + Acyl carrier protein + CO2 in the cytosol. 3-oxoacyl-[acyl-carrier-protein] synthase (n-C8:0) (EC 2.3.1.86), encoded by WP_012765038.1 or WP_012765205.1 or WP_015854012.1 or WP_015854268.1.
- 3-Oxooctanoyl-[acyl-carrier protein] + H+ + NADPH <-> (R)-3-Hydroxyoctanoyl-[acyl-carrier protein] + NADP+ in the cytosol. 3-oxoacyl-[acyl-carrier-protein] reductase (n-C8:0) (EC 2.3.1.86), encoded by WP_012764893.1 or WP_012765203.1 or WP_015855178.1.
- (R)-3-Hydroxyoctanoyl-[acyl-carrier protein] -> H2O + Trans-Oct-2-enoyl-[acyl-carrier protein] in the cytosol. 3-hydroxyacyl-[acyl-carrier-protein] dehydratase (n-C8:0) (EC 4.2.1.59), encoded by WP_012765179.1 or WP_015854645.1.
- H+ + NADH + Trans-Oct-2-enoyl-[acyl-carrier protein] -> NAD+ + Octanoyl-ACP (n-C8:0ACP) in the cytosol. Enoyl-[acyl-carrier-protein] reductase (NADH) (n-C8:0) (EC 2.3.1.-), encoded by WP_012765327.1.
- H+ + Malonyl-[acyl-carrier protein] + Octanoyl-ACP (n-C8:0ACP) -> 3-Oxodecanoyl-[acyl-carrier protein] + Acyl carrier protein + CO2 in the cytosol. 3-oxoacyl-[acyl-carrier-protein] synthase (n-C10:0) (EC 2.3.1.86), encoded by WP_012765038.1 or WP_012765205.1 or WP_015854012.1 or WP_015854268.1.
- 3-Oxodecanoyl-[acyl-carrier protein] + H+ + NADPH <-> (R)-3-Hydroxydecanoyl-[acyl-carrier protein] + NADP+ in the cytosol. 3-oxoacyl-[acyl-carrier-protein] reductase (n-C10:0) (EC 2.3.1.86), encoded by WP_012764893.1 or WP_012765203.1 or WP_015855178.1.
- (R)-3-Hydroxydecanoyl-[acyl-carrier protein] -> H2O + Trans-Dec-2-enoyl-[acyl-carrier protein] in the cytosol. 3-hydroxyacyl-[acyl-carrier-protein] dehydratase (n-C10:0) (EC 4.2.1.59), encoded by WP_012765179.1 or WP_015854645.1.
- H+ + NADH + Trans-Dec-2-enoyl-[acyl-carrier protein] -> Decanoyl-ACP (n-C10:0ACP) + NAD+ in the cytosol. Enoyl-[acyl-carrier-protein] reductase (NADH) (n-C10:0) (EC 2.3.1.-), encoded by WP_012765327.1.
- Decanoyl-ACP (n-C10:0ACP) + H+ + Malonyl-[acyl-carrier protein] -> 3-Oxododecanoyl-[acyl-carrier protein] + Acyl carrier protein + CO2 in the cytosol. 3-oxoacyl-[acyl-carrier-protein] synthase (n-C12:0) (EC 2.3.1.86), encoded by WP_012765038.1 or WP_012765205.1 or WP_015854012.1 or WP_015854268.1.
- 3-Oxododecanoyl-[acyl-carrier protein] + H+ + NADPH <-> (R)-3-Hydroxydodecanoyl-[acyl-carrier protein] + NADP+ in the cytosol. 3-oxoacyl-[acyl-carrier-protein] reductase (n-C12:0) (EC 2.3.1.86), encoded by WP_012764893.1 or WP_012765203.1 or WP_015855178.1.
- (R)-3-Hydroxydodecanoyl-[acyl-carrier protein] -> H2O + Trans-Dodec-2-enoyl-[acyl-carrier protein] in the cytosol. 3-hydroxyacyl-[acyl-carrier-protein] dehydratase (n-C12:0) (EC 4.2.1.59), encoded by WP_012765179.1 or WP_015854645.1.
- H+ + NADH + Trans-Dodec-2-enoyl-[acyl-carrier protein] -> Dodecanoyl-ACP (n-C12:0ACP) + NAD+ in the cytosol. Enoyl-[acyl-carrier-protein] reductase (NADH) (n-C12:0) (EC 2.3.1.-), encoded by WP_012765327.1.
- Dodecanoyl-ACP (n-C12:0ACP) + H+ + Malonyl-[acyl-carrier protein] -> 3-Oxotetradecanoyl-[acyl-carrier protein] + Acyl carrier protein + CO2 in the cytosol. 3-oxoacyl-[acyl-carrier-protein] synthase (n-C14:0) (EC 2.3.1.86), encoded by WP_012765038.1 or WP_012765205.1 or WP_015854012.1 or WP_015854268.1.
- 3-Oxotetradecanoyl-[acyl-carrier protein] + H+ + NADPH <-> (R)-3-Hydroxytetradecanoyl-[acyl-carrier protein] + NADP+ in the cytosol. 3-oxoacyl-[acyl-carrier-protein] reductase (n-C14:0) (EC 2.3.1.86), encoded by WP_012764893.1 or WP_012765203.1 or WP_015855178.1.
- (R)-3-Hydroxytetradecanoyl-[acyl-carrier protein] -> H2O + Trans-Tetradec-2-enoyl-[acyl-carrier protein] in the cytosol. 3-hydroxyacyl-[acyl-carrier-protein] dehydratase (n-C14:0) (EC 4.2.1.59), encoded by WP_012765179.1 or WP_015854645.1.
- H+ + NADH + Trans-Tetradec-2-enoyl-[acyl-carrier protein] -> Myristoyl-ACP (n-C14:0ACP) + NAD+ in the cytosol. Enoyl-[acyl-carrier-protein] reductase (NADH) (n-C14:0) (EC 2.3.1.-), encoded by WP_012765327.1.
- H+ + Malonyl-[acyl-carrier protein] + Myristoyl-ACP (n-C14:0ACP) -> 3-Oxohexadecanoyl-[acyl-carrier protein] + Acyl carrier protein + CO2 in the cytosol. 3-oxoacyl-[acyl-carrier-protein] synthase (n-C16:0) (EC 2.3.1.86), encoded by WP_012765038.1 or WP_012765205.1 or WP_015854012.1 or WP_015854268.1.
- 3-Oxohexadecanoyl-[acyl-carrier protein] + H+ + NADPH <-> R-3-hydroxypalmitoyl-[acyl-carrier protein] + NADP+ in the cytosol. 3-oxoacyl-[acyl-carrier-protein] reductase (n-C16:0) (EC 2.3.1.86), encoded by WP_012764893.1 or WP_012765203.1 or WP_015855178.1.
- R-3-hydroxypalmitoyl-[acyl-carrier protein] -> H2O + Trans-Hexadec-2-enoyl-[acyl-carrier protein] in the cytosol. 3-hydroxyacyl-[acyl-carrier-protein] dehydratase (n-C16:0) (EC 4.2.1.59), encoded by WP_012765179.1 or WP_015854645.1.
- H+ + NADH + Trans-Hexadec-2-enoyl-[acyl-carrier protein] -> NAD+ + Palmitoyl-ACP (n-C16:0ACP) in the cytosol. Enoyl-[acyl-carrier-protein] reductase (NADH) (n-C16:0) (EC 1.3.1.9), encoded by WP_012765327.1.
- H+ + Malonyl-[acyl-carrier protein] + Palmitoyl-ACP (n-C16:0ACP) -> 3-Oxooctadecanoyl-[acyl-carrier protein] + Acyl carrier protein + CO2 in the cytosol. 3-oxoacyl-[acyl-carrier-protein] synthase (n-C18:0) (EC 2.3.1.41), encoded by WP_012765038.1 or WP_012765205.1 or WP_015854012.1 or WP_015854268.1.
- 3-Oxooctadecanoyl-[acyl-carrier protein] + H+ + NADPH <-> (R)-3-Hydroxyoctadecanoyl-[acyl-carrier protein] + NADP+ in the cytosol. 3-oxoacyl-[acyl-carrier-protein] reductase (n-C18:0) (EC 1.1.1.100), encoded by WP_012764893.1 or WP_012765203.1 or WP_015855178.1.
- (R)-3-Hydroxyoctadecanoyl-[acyl-carrier protein] -> H2O + Trans-octadec-2-enoyl-[acyl-carrier protein] in the cytosol. 3-hydroxyacyl-[acyl-carrier-protein] dehydratase (n-C18:0) (EC 4.2.1.61), encoded by WP_012765179.1 or WP_015854645.1.
- H+ + NADH + Trans-octadec-2-enoyl-[acyl-carrier protein] -> NAD+ + Octadecanoyl-ACP (n-C18:0ACP) in the cytosol. Enoyl-[acyl-carrier-protein] reductase (NADH) (n-C18:0) (EC 1.3.1.9), encoded by WP_012765327.1.
- H+ + NADPH + Trans-octadec-2-enoyl-[acyl-carrier protein] -> NADP+ + Octadecanoyl-ACP (n-C18:0ACP) in the cytosol. Enoyl-[acyl-carrier-protein] reductase (NADPH) (n-C18:0) (EC 1.3.1.10), encoded by WP_012765327.1.
- Acyl carrier protein + ATP + Tetradecanoate (n-C14:0) -> AMP + Myristoyl-ACP (n-C14:0ACP) + Diphosphate in the cytosol. Acyl-[acyl-carrier-protein] synthetase (n-C14:0) (EC 6.2.1.20), encoded by WP_012764396.1 or (WP_012764396.1 and WP_012765204.1).
- H2O + Myristoyl-ACP (n-C14:0ACP) -> Acyl carrier protein + H+ + Tetradecanoate (n-C14:0) in the cytosol. Fatty-acyl-ACP hydrolase (EC 3.1.2.14), encoded by WP_015854586.1.
- Acyl carrier protein + ATP + Tetradecenoate (n-C14:1) -> AMP + Diphosphate + Cis-tetradec-7-enoyl-[acyl-carrier protein] (n-C14:1) in the cytosol. Acyl-[acyl-carrier-protein] synthetase  (n-C14:1) (EC 6.2.1.20), encoded by WP_012764396.1 or (WP_012764396.1 and WP_012765204.1).
- H+ + Malonyl-[acyl-carrier protein] + Cis-tetradec-7-enoyl-[acyl-carrier protein] (n-C14:1) -> 3-oxo-cis-palm-9-eoyl-[acyl-carrier protein] + Acyl carrier protein + CO2 in the cytosol. 3-oxoacyl-[acyl-carrier-protein] synthase (n-C16:1) (EC 2.3.1.41), encoded by WP_012765038.1 or WP_015854012.1 or WP_015854268.1.
- 3-oxo-cis-palm-9-eoyl-[acyl-carrier protein] + H+ + NADPH -> (R)-3-hydroxy-cis-palm-9-eoyl-[acyl-carrier protein] + NADP+ in the cytosol. 3-oxoacyl-[acyl-carrier-protein] reductase (n-C16:1) (EC 1.1.1.100), encoded by WP_012764893.1 or WP_012765203.1 or WP_015855178.1.
- (R)-3-hydroxy-cis-palm-9-eoyl-[acyl-carrier protein] -> H2O + Trans-3-cis-9-palmitoleoyl-[acyl-carrier protein] in the cytosol. 3-hydroxyacyl-[acyl-carrier-protein] dehydratase (n-C16:1) (EC 4.2.1.61), encoded by WP_012765179.1 or WP_015854645.1.
- H+ + NADH + Trans-3-cis-9-palmitoleoyl-[acyl-carrier protein] -> Cis-hexadec-9-enoyl-[acyl-carrier protein] (n-C16:1) + NAD+ in the cytosol. Enoyl-[acyl-carrier-protein] reductase (NADH) (n-C16:1) (EC 1.3.1.9), encoded by WP_012765327.1.
- H+ + Cis-hexadec-9-enoyl-[acyl-carrier protein] (n-C16:1) + Malonyl-[acyl-carrier protein] -> 3-oxo-cis-vacc-11-enoyl-[acyl-carrier protein] + Acyl carrier protein + CO2 in the cytosol. 3-oxoacyl-[acyl-carrier-protein] synthase (n-C18:1) (EC 2.3.1.179), encoded by WP_012765038.1 or WP_012765205.1 or WP_015854012.1.
- 3-oxo-cis-vacc-11-enoyl-[acyl-carrier protein] + H+ + NADPH -> (R)-3-hydroxy-cis-vacc-11-enoyl-[acyl-carrier protein] + NADP+ in the cytosol. 3-oxoacyl-[acyl-carrier-protein] reductase (n-C18:1) (EC 1.1.1.100), encoded by WP_012764893.1 or WP_012765203.1 or WP_015855178.1.
- (R)-3-hydroxy-cis-vacc-11-enoyl-[acyl-carrier protein] -> H2O + Trans-3-cis-11-vacceoyl-[acyl-carrier protein] in the cytosol. 3-hydroxyacyl-[acyl-carrier-protein] dehydratase (n-C18:1) (EC 4.2.1.61), encoded by WP_012765179.1 or WP_015854645.1.
- H+ + NADH + Trans-3-cis-11-vacceoyl-[acyl-carrier protein] -> NAD+ + Cis-octadec-11-enoyl-[acyl-carrier protein] (n-C18:1) in the cytosol. Enoyl-[acyl-carrier-protein] reductase (NADH) (n-C18:1) (EC 1.3.1.9), encoded by WP_012765327.1.
- H+ + NADPH + Trans-3-cis-11-vacceoyl-[acyl-carrier protein] -> NADP+ + Cis-octadec-11-enoyl-[acyl-carrier protein] (n-C18:1) in the cytosol. Enoyl-[acyl-carrier-protein] reductase (NADPH) (n-C18:1) (EC 1.3.1.10), encoded by WP_012765327.1.
- Acyl carrier protein + ATP + Hexadecanoate (n-C16:0) -> AMP + Palmitoyl-ACP (n-C16:0ACP) + Diphosphate in the cytosol. Acyl-[acyl-carrier-protein] synthetase  (n-C16:0) (EC 6.2.1.20), encoded by WP_012764396.1 or (WP_012764396.1 and WP_012765204.1).
- H2O + Palmitoyl-ACP (n-C16:0ACP) -> Acyl carrier protein + H+ + Hexadecanoate (n-C16:0) in the cytosol. Fatty-acyl-ACP hydrolase (EC 3.1.2.14), encoded by WP_015854586.1.
- Acyl carrier protein + ATP + Hexadecenoate (n-C16:1) -> AMP + Cis-hexadec-9-enoyl-[acyl-carrier protein] (n-C16:1) + Diphosphate in the cytosol. Acyl-[acyl-carrier-protein] synthetase  (n-C16:1), encoded by WP_012764396.1 or (WP_012764396.1 and WP_012765204.1).
- H2O + Cis-hexadec-9-enoyl-[acyl-carrier protein] (n-C16:1) -> Acyl carrier protein + H+ + Hexadecenoate (n-C16:1) in the cytosol. Fatty-acyl-ACP hydrolase (EC 3.1.2.14), encoded by WP_015854586.1.
- Acyl carrier protein + ATP + Octadecenoate (n-C18:1) -> AMP + Cis-octadec-11-enoyl-[acyl-carrier protein] (n-C18:1) + Diphosphate in the cytosol. Acyl-[acyl-carrier-protein] synthetase  (n-C18:1), encoded by WP_012764396.1 or (WP_012764396.1 and WP_012765204.1).
- Acyl carrier protein + ATP + Octadecanoate (n-C18:0) -> AMP + Octadecanoyl-ACP (n-C18:0ACP) + Diphosphate in the cytosol. Acyl-[acyl-carrier-protein] synthetase  (n-C18:0) (EC 6.2.1.20), encoded by WP_012764396.1 and WP_012765204.1.
- Acyl carrier protein + ATP + Dodecanoate (n-C12:0) -> AMP + Dodecanoyl-ACP (n-C12:0ACP) + Diphosphate in the cytosol. Acyl-[acyl-carrier-protein] synthetase  (n-C12:0) (EC 6.2.1.), encoded by WP_012764396.1 and WP_012765204.1.
- Dodecanoyl-ACP (n-C12:0ACP) + H2O -> Acyl carrier protein + Dodecanoate (n-C12:0) + H+ in the cytosol. Fatty-acyl-ACP hydrolase (EC 3.1.2.21), encoded by WP_015854586.1.
- Acyl carrier protein + ATP + Decanoate (n-C10:0) -> AMP + Decanoyl-ACP (n-C10:0ACP) + Diphosphate in the cytosol. Acyl-[acyl-carrier-protein] synthetase  (n-C10:0) (EC 6.2.1.20), encoded by WP_012764396.1 and WP_012765204.1.
- Decanoyl-ACP (n-C10:0ACP) + H2O -> Acyl carrier protein + Decanoate (n-C10:0) + H+ in the cytosol. Fatty-acyl-ACP hydrolase (EC 3.1.2.21), encoded by WP_015854586.1.
- Acyl carrier protein + ATP + Octanoate (n-C8:0) -> AMP + Octanoyl-ACP (n-C8:0ACP) + Diphosphate in the cytosol. Acyl-[acyl-carrier-protein] synthetase  (n-C8:0) (EC 6.2.1.), encoded by WP_012764396.1 and WP_012765204.1.
- H2O + Octanoyl-ACP (n-C8:0ACP) -> Acyl carrier protein + H+ + Octanoate (n-C8:0) in the cytosol. Fatty-acyl-ACP hydrolase (EC 3.1.2.21), encoded by WP_015854586.1.
- H+ + NADPH + Trans-3-cis-9-palmitoleoyl-[acyl-carrier protein] -> Cis-hexadec-9-enoyl-[acyl-carrier protein] (n-C16:1) + NADP+ in the cytosol. Enoyl-[acyl-carrier-protein] reductase (NADPH) (n-C16:1) (EC 1.3.1.10), encoded by WP_012765327.1.
- H2O + Cis-tetradec-7-enoyl-[acyl-carrier protein] (n-C14:1) -> Acyl carrier protein + H+ + Tetradecenoate (n-C14:1) in the cytosol. Fatty-acyl-ACP hydrolase (EC 3.1.2.14), encoded by WP_015854586.1.
- H+ + NADPH + Trans-Hexadec-2-enoyl-[acyl-carrier protein] -> NADP+ + Palmitoyl-ACP (n-C16:0ACP) in the cytosol. Enoyl-[acyl-carrier-protein] reductase (NADPH) (n-C16:0) (EC 1.3.1.10), encoded by WP_012765327.1.
- H+ + NADPH + Trans-Tetradec-2-enoyl-[acyl-carrier protein] -> Myristoyl-ACP (n-C14:0ACP) + NADP+ in the cytosol. Enoyl-[acyl-carrier-protein] reductase (NADPH) (n-C14:0) (EC 2.3.1.86), encoded by WP_012765327.1.
- H+ + NADPH + Trans-Dodec-2-enoyl-[acyl-carrier protein] -> Dodecanoyl-ACP (n-C12:0ACP) + NADP+ in the cytosol. Enoyl-[acyl-carrier-protein] reductase (NADPH) (n-C12:0) (EC 2.3.1.86), encoded by WP_012765327.1.
- H+ + NADPH + Trans-Dec-2-enoyl-[acyl-carrier protein] -> Decanoyl-ACP (n-C10:0ACP) + NADP+ in the cytosol. Enoyl-[acyl-carrier-protein] reductase (NADPH) (n-C10:0) (EC 2.3.1.86), encoded by WP_012765327.1.
- Trans-Dec-2-enoyl-[acyl-carrier protein] <-> Cis-dec-3-enoyl-[acyl-carrier protein] (n-C10:1) in the cytosol. Trans-2-decenoyl-ACP isomerase, encoded by WP_012765179.1.
- Cis-dec-3-enoyl-[acyl-carrier protein] (n-C10:1) + H+ + Malonyl-[acyl-carrier protein] -> 3-oxo-cis-dodec-5-enoyl-[acyl-carrier protein] + Acyl carrier protein + CO2 in the cytosol. 3-oxoacyl-[acyl-carrier-protein] synthase (n-C12:1) (EC 2.3.1.41), encoded by WP_012765038.1 or WP_015854012.1 or WP_015854268.1.
- 3-oxo-cis-dodec-5-enoyl-[acyl-carrier protein] + H+ + NADPH -> (R)-3-hydroxy-cis-dodec-5-enoyl-[acyl-carrier protein] + NADP+ in the cytosol. 3-oxoacyl-[acyl-carrier-protein] reductase (n-C12:1) (EC 1.1.1.100), encoded by WP_012764893.1 or WP_012765203.1 or WP_015855178.1.
- (R)-3-hydroxy-cis-dodec-5-enoyl-[acyl-carrier protein] -> H2O + Trans-3-cis-5-dodecenoyl-[acyl-carrier protein] in the cytosol. 3-hydroxyacyl-[acyl-carrier-protein] dehydratase (n-C12:1) (EC 4.2.1.61), encoded by WP_012765179.1 or WP_015854645.1.
- H+ + NADH + Trans-3-cis-5-dodecenoyl-[acyl-carrier protein] -> Cis-dodec-5-enoyl-[acyl-carrier protein] (n-C12:1) + NAD+ in the cytosol. Enoyl-[acyl-carrier-protein] reductase (NADH) (n-C12:1) (EC 1.3.1.9), encoded by WP_012765327.1.
- Cis-dodec-5-enoyl-[acyl-carrier protein] (n-C12:1) + H+ + Malonyl-[acyl-carrier protein] -> 3-oxo-cis-myristol-7-eoyl-[acyl-carrier protein] + Acyl carrier protein + CO2 in the cytosol. 3-oxoacyl-[acyl-carrier-protein] synthase (n-C14:1) (EC 2.3.1.41), encoded by WP_012765038.1 or WP_015854012.1 or WP_015854268.1.
- 3-oxo-cis-myristol-7-eoyl-[acyl-carrier protein] + H+ + NADPH -> (R)-3-hydroxy-cis-myristol-7-eoyl-[acyl-carrier protein] + NADP+ in the cytosol. 3-oxoacyl-[acyl-carrier-protein] reductase (n-C14:1) (EC 1.1.1.100), encoded by WP_012764893.1 or WP_012765203.1 or WP_015855178.1.
- (R)-3-hydroxy-cis-myristol-7-eoyl-[acyl-carrier protein] -> H2O + Trans-3-cis-7-myristoleoyl-[acyl-carrier protein] in the cytosol. 3-hydroxyacyl-[acyl-carrier-protein] dehydratase (n-C14:1) (EC 4.2.1.61), encoded by WP_012765179.1 or WP_015854645.1.
- H+ + NADH + Trans-3-cis-7-myristoleoyl-[acyl-carrier protein] -> NAD+ + Cis-tetradec-7-enoyl-[acyl-carrier protein] (n-C14:1) in the cytosol. Enoyl-[acyl-carrier-protein] reductase (NADH) (n-C14:1) (EC 1.3.1.9), encoded by WP_012765327.1.
- H+ + NADPH + Trans-3-cis-7-myristoleoyl-[acyl-carrier protein] -> NADP+ + Cis-tetradec-7-enoyl-[acyl-carrier protein] (n-C14:1) in the cytosol. Enoyl-[acyl-carrier-protein] reductase (NADPH) (n-C14:1) (EC 1.3.1.10), encoded by WP_012765327.1.
- H+ + NADPH + Trans-3-cis-5-dodecenoyl-[acyl-carrier protein] -> Cis-dodec-5-enoyl-[acyl-carrier protein] (n-C12:1) + NADP+ in the cytosol. Enoyl-[acyl-carrier-protein] reductase (NADPH) (n-C12:1) (EC 1.3.1.10), encoded by WP_012765327.1.
- H+ + NADPH + Trans-Oct-2-enoyl-[acyl-carrier protein] -> NADP+ + Octanoyl-ACP (n-C8:0ACP) in the cytosol. Enoyl-[acyl-carrier-protein] reductase (NADPH) (n-C8:0) (EC 2.3.1.86), encoded by WP_012765327.1.
- H+ + NADPH + Trans-Hex-2-enoyl-[acyl-carrier protein] -> Hexanoyl-ACP (n-C6:0ACP) + NADP+ in the cytosol. Enoyl-[acyl-carrier-protein] reductase (NADPH) (n-C6:0) (EC 2.3.1.86), encoded by WP_012765327.1.
- But-2-enoyl-[acyl-carrier protein] + H+ + NADPH -> Butyryl-ACP (n-C4:0ACP) + NADP+ in the cytosol. Enoyl-[acyl-carrier-protein] reductase (NADPH) (n-C4:0) (EC 2.3.1.86), encoded by WP_012765327.1.
- 2 D-Alanine + ATP <-> ADP + D-Alanyl-D-alanine + H+ + Phosphate in the cytosol. D-alanine-D-alanine ligase (reversible) (EC 6.3.2.4), encoded by WP_015854761.1 or WP_015854906.1.
- D-Alanyl-D-alanine + ATP + UDP-N-acetylmuramoyl-L-alanyl-D-gamma-glutamyl-meso-2,6-diaminopimelate -> ADP + H+ + Phosphate + UDP-N-acetylmuramoyl-L-alanyl-D-glutamyl-meso-2,6-diaminopimeloyl-D-alanyl-D-alanine in the cytosol. UDP-N-acetylmuramoyl-L-alanyl-D-glutamyl-meso-2,6-diaminopimeloyl-D-alanyl-D-alanine synthetase (EC 6.3.2.10), encoded by WP_012764274.1.
- Undecaprenyl phosphate + UDP-N-acetylmuramoyl-L-alanyl-D-glutamyl-meso-2,6-diaminopimeloyl-D-alanyl-D-alanine -> Undecaprenyl-diphospho-N-acetylmuramoyl-L-alanyl-D-glutamyl-meso-2,6-diaminopimeloyl-D-alanyl-D-alanine + UMP in the cytosol. Phospho-N-acetylmuramoyl-pentapeptide-transferase (meso-2,6-diaminopimelate) (EC 2.7.8.13), encoded by WP_012764275.1.
- UDP-N-acetyl-D-glucosamine + Undecaprenyl-diphospho-N-acetylmuramoyl-L-alanyl-D-glutamyl-meso-2,6-diaminopimeloyl-D-alanyl-D-alanine -> H+ + Undecaprenyl-diphospho-N-acetylmuramoyl-(N-acetylglucosamine)-L-ala-D-glu-meso-2,6-diaminopimeloyl-D-ala-D-ala + UDP in the cytosol. UDP-N-acetylglucosamine-N-acetylmuramyl-(pentapeptide)pyrophosphoryl-undecaprenol N-acetylglucosamine transferase (EC 2.4.1.227), encoded by WP_012764278.1.
- Ethanolamine -> Acetaldehyde + Ammonium in the cytosol. Ethanolamine ammonia-lyase (EC 4.3.1.7), no gene assigned.
- ATP [cytosol] + CoA [cytosol] + Decanoate (n-C10:0) [periplasm] + H+ [periplasm] -> AMP [cytosol] + Decanoyl-CoA (n-C10:0CoA) [cytosol] + H+ [cytosol] + Diphosphate [cytosol]. Fatty-acid-CoA ligase (decanoate transport via vectoral Co-A coupling), encoded by WP_012765018.1 or WP_015855588.1 or WP_026595171.1.
- Decanoyl-CoA (n-C10:0CoA) + H2O -> CoA + Decanoate (n-C10:0) + H+ in the cytosol. Fatty-acid-CoA thioesterase (decanoate) (EC 3.1.2.2), encoded by WP_012764627.1.
- ATP [cytosol] + CoA [cytosol] + Dodecanoate (n-C12:0) [periplasm] + H+ [periplasm] -> AMP [cytosol] + Dodecanoyl-CoA (n-C12:0CoA) [cytosol] + H+ [cytosol] + Diphosphate [cytosol]. Fatty-acid-CoA ligase (dodecanoate transport via vectoral Co-A coupling), encoded by WP_012765018.1 or WP_015855588.1 or WP_026595171.1.
- Dodecanoyl-CoA (n-C12:0CoA) + H2O -> CoA + Dodecanoate (n-C12:0) + H+ in the cytosol. Fatty-acid-CoA thioesterase (dodecanoate) (EC 3.1.2.2), encoded by WP_012764627.1.
- ATP [cytosol] + CoA [cytosol] + H+ [periplasm] + Tetradecanoate (n-C14:0) [periplasm] -> AMP [cytosol] + H+ [cytosol] + Diphosphate [cytosol] + Tetradecanoyl-CoA (n-C14:0CoA) [cytosol]. Fatty-acid-CoA ligase (tetradecanoate transport via vectoral Co-A coupling), encoded by WP_012765018.1 or WP_015855588.1 or WP_026595171.1.
- H2O + Tetradecanoyl-CoA (n-C14:0CoA) -> CoA + H+ + Tetradecanoate (n-C14:0) in the cytosol. Fatty-acid-CoA thioesterase (tetradecanoate) (EC 3.1.2.2), encoded by WP_012764627.1 or WP_012765550.1.
- ATP [cytosol] + CoA [cytosol] + H+ [periplasm] + Tetradecenoate (n-C14:1) [periplasm] -> AMP [cytosol] + H+ [cytosol] + Diphosphate [cytosol] + Tetradecenoyl-CoA (n-C14:1CoA) [cytosol]. Fatty-acid-CoA ligase (tetradecenoate transport via vectoral Co-A coupling), encoded by WP_012765018.1 or WP_015855588.1 or WP_026595171.1.
- H2O + Tetradecenoyl-CoA (n-C14:1CoA) -> CoA + H+ + Tetradecenoate (n-C14:1) in the cytosol. Fatty-acid-CoA thioesterase (tetradecenoate), encoded by WP_012764627.1.
- ATP [cytosol] + CoA [cytosol] + H+ [periplasm] + Hexadecanoate (n-C16:0) [periplasm] -> AMP [cytosol] + H+ [cytosol] + Palmitoyl-CoA (n-C16:0CoA) [cytosol] + Diphosphate [cytosol]. Fatty-acid-CoA ligase (hexadecanoate transport via vectoral Co-A coupling), encoded by WP_012765018.1 or WP_015855588.1 or WP_026595171.1.
- H2O + Palmitoyl-CoA (n-C16:0CoA) -> CoA + H+ + Hexadecanoate (n-C16:0) in the cytosol. Fatty-acid-CoA thioesterase (hexadecanoate) (EC 3.1.2.22), encoded by WP_012764627.1 or WP_012765550.1.
- ATP [cytosol] + CoA [cytosol] + H+ [periplasm] + Hexadecenoate (n-C16:1) [periplasm] -> AMP [cytosol] + H+ [cytosol] + Hexadecenoyl-CoA (n-C16:1CoA) [cytosol] + Diphosphate [cytosol]. Fatty-acid-CoA ligase (hexadecenoate transport via vectoral Co-A coupling), encoded by WP_012765018.1 or WP_015855588.1 or WP_026595171.1.
- H2O + Hexadecenoyl-CoA (n-C16:1CoA) -> CoA + H+ + Hexadecenoate (n-C16:1) in the cytosol. Fatty-acid-CoA thioesterase (hexadecenoate), encoded by WP_012764627.1 or WP_012765550.1.
- ATP [cytosol] + CoA [cytosol] + H+ [periplasm] + Octadecanoate (n-C18:0) [periplasm] -> AMP [cytosol] + H+ [cytosol] + Diphosphate [cytosol] + Stearoyl-CoA (n-C18:0CoA) [cytosol]. Fatty-acid-CoA ligase (octadecanoate transport via vectoral Co-A coupling), encoded by WP_012765018.1 or WP_015855588.1 or WP_026595171.1.
- H2O + Stearoyl-CoA (n-C18:0CoA) -> CoA + H+ + Octadecanoate (n-C18:0) in the cytosol. Fatty-acid-CoA thioesterase (octadecanoate) (EC 3.1.2.2), encoded by WP_012764627.1.
- ATP [cytosol] + CoA [cytosol] + H+ [periplasm] + Octadecenoate (n-C18:1) [periplasm] -> AMP [cytosol] + H+ [cytosol] + Octadecenoyl-CoA (n-C18:1CoA) [cytosol] + Diphosphate [cytosol]. Fatty-acid-CoA ligase (octadecenoate transport via vectoral Co-A coupling), encoded by WP_012765018.1 or WP_015855588.1 or WP_026595171.1.
- H2O + Octadecenoyl-CoA (n-C18:1CoA) -> CoA + H+ + Octadecenoate (n-C18:1) in the cytosol. Fatty-acid-CoA thioesterase (octadecenoate), encoded by WP_012764627.1.
- ATP [cytosol] + CoA [cytosol] + H+ [periplasm] + Hexanoate (n-C6:0) [periplasm] -> AMP [cytosol] + H+ [cytosol] + Hexanoyl-CoA (n-C6:0CoA) [cytosol] + Diphosphate [cytosol]. Fatty-acid-CoA ligase (hexanoate transport via vectoral Co-A coupling), encoded by WP_012765018.1 or WP_015855588.1 or WP_026595171.1.
- H2O + Hexanoyl-CoA (n-C6:0CoA) -> CoA + H+ + Hexanoate (n-C6:0) in the cytosol. Fatty-acid-CoA thioesterase (hexanoate), encoded by WP_012764627.1.
- ATP [cytosol] + CoA [cytosol] + H+ [periplasm] + Octanoate (n-C8:0) [periplasm] -> AMP [cytosol] + H+ [cytosol] + Octanoyl-CoA (n-C8:0CoA) [cytosol] + Diphosphate [cytosol]. Fatty-acid-CoA ligase (octanoate transport via vectoral Co-A coupling), encoded by WP_012765018.1 or WP_015855588.1 or WP_026595171.1.
- H2O + Octanoyl-CoA (n-C8:0CoA) -> CoA + H+ + Octanoate (n-C8:0) in the cytosol. Fatty-acid-CoA thioesterase (octanoate), encoded by WP_012764627.1.
- Acetyl-CoA + D-Glucosamine 1-phosphate -> N-Acetyl-D-glucosamine 1-phosphate + CoA + H+ in the cytosol. Glucosamine-1-phosphate N-acetyltransferase (EC 2.3.1.157), encoded by WP_023638538.1.
- N-Acetyl-D-glucosamine 1-phosphate + H+ + UTP -> Diphosphate + UDP-N-acetyl-D-glucosamine in the cytosol. UDP-N-acetylglucosamine diphosphorylase (EC 2.7.7.23), encoded by WP_023638538.1.
- UDP-N-acetyl-D-glucosamine + Undecaprenyl phosphate -> UMP + Undecaprenyl diphospho N-acetyl-glucosamine in the cytosol. UDP-N-acetylglucosamine:undecaprenylphosphate N-acetylglucosamine -1-phosphate transferase, no gene assigned.
- UDP-N-acetyl-D-mannosaminouronate + Undecaprenyl diphospho N-acetyl-glucosamine -> H+ + UDP + Undecaprenyl-diphospho-N-acetylglucosamine-N-acetylmannosaminuronate in the cytosol. UDP-N-acetyl-D-mannosaminuronic acid transferase (EC 2.4.1.180), encoded by WP_012763852.1.
- DTDP-4-acetamido-4,6-dideoxy-D-galactose + Undecaprenyl-diphospho-N-acetylglucosamine-N-acetylmannosaminuronate -> DTDP + H+ + Undecaprenyl-diphospho N-acetylglucosamine-N-acetylmannosaminuronate-N-acetamido-4,6-dideoxy-D-galactose in the cytosol. DTDP-N-4-acetamido-4,6-dideoxy-D-galactose transferase (EC 2.4.1.325), encoded by WP_012763850.1 or WP_012763851.1.
- UDP-N-acetyl-D-glucosamine <-> UDP-N-acetyl-D-mannosamine in the cytosol. UDP-N-acetylglucosamine 2-epimerase (EC 5.1.3.14), encoded by WP_023638095.1.
- H2O + 2 NAD+ + UDP-N-acetyl-D-mannosamine -> 3 H+ + 2 NADH + UDP-N-acetyl-D-mannosaminouronate in the cytosol. UDP-N-acetyl-D-mannosamine oxidoreductase (EC 1.1.1.336), encoded by WP_012763846.1.
- Phosphoenolpyruvate + UDP-N-acetyl-D-glucosamine -> Phosphate + UDP-N-acetyl-3-O-(1-carboxyvinyl)-D-glucosamine in the cytosol. UDP-N-acetylglucosamine 1-carboxyvinyltransferase (EC 2.5.1.7), encoded by WP_015855298.1.
- H+ + NADPH + UDP-N-acetyl-3-O-(1-carboxyvinyl)-D-glucosamine -> NADP+ + UDP-N-acetylmuramate in the cytosol. UDP-N-acetylenolpyruvoylglucosamine reductase (EC 1.3.1.98), encoded by WP_015855389.1.
- L-Alanine + ATP + UDP-N-acetylmuramate -> ADP + H+ + Phosphate + UDP-N-acetylmuramoyl-L-alanine in the cytosol. UDP-N-acetylmuramoyl-L-alanine synthetase (EC 6.3.2.8), encoded by WP_012764279.1.
- ATP + D-Glutamate + UDP-N-acetylmuramoyl-L-alanine -> ADP + H+ + Phosphate + UDP-N-acetylmuramoyl-L-alanyl-D-glutamate in the cytosol. UDP-N-acetylmuramoyl-L-alanyl-D-glutamate synthetase (EC 6.3.2.9), encoded by WP_012764276.1.
- Meso-2,6-Diaminoheptanedioate + ATP + UDP-N-acetylmuramoyl-L-alanyl-D-glutamate -> ADP + H+ + Phosphate + UDP-N-acetylmuramoyl-L-alanyl-D-gamma-glutamyl-meso-2,6-diaminopimelate in the cytosol. UDP-N-acetylmuramoyl-L-alanyl-D-glutamyl-meso-2,6-diaminopimelate synthetase (EC 6.3.2.13), encoded by WP_012764273.1.
- DTTP + D-Glucose 1-phosphate + H+ -> DTDPglucose + Diphosphate in the cytosol. Glucose-1-phosphate thymidylyltransferase (EC 2.7.7.24), encoded by WP_015854948.1.
- DTDPglucose -> DTDP-4-dehydro-6-deoxy-D-glucose + H2O in the cytosol. DTDPglucose 4,6-dehydratase (EC 4.2.1.46), encoded by WP_015854366.1 or WP_015854938.1 or WP_015854947.1.
- DTDP-4-dehydro-6-deoxy-D-glucose + L-Glutamate -> 2-Oxoglutarate + DTDP-4-amino-4,6-dideoxy-D-galactose in the cytosol. DTDP-4-amino-4,6-dideoxy-D-glucose transaminase (EC 2.6.1.59), encoded by WP_012763848.1.
- Acetyl-CoA + DTDP-4-amino-4,6-dideoxy-D-galactose -> CoA + DTDP-4-acetamido-4,6-dideoxy-D-galactose + H+ in the cytosol. DTDP-4-amino-4,6-dideoxy-D-glucose acetyltransferase (EC 2.3.1.210), encoded by WP_012763847.1.
- DTDP-4-dehydro-6-deoxy-D-glucose -> DTDP-4-dehydro-6-deoxy-L-mannose in the cytosol. DTDP-4-dehydrorhamnose 3,5-epimerase (EC 5.1.3.13), encoded by WP_015854950.1.
- DTDP-4-dehydro-6-deoxy-L-mannose + H+ + NADPH -> DTDP-L-rhamnose + NADP+ in the cytosol. DTDP-4-dehydrorhamnose reductase (EC 1.1.1.133), encoded by WP_015854949.1.
- D-Glucose 1-phosphate + H+ + UTP -> Diphosphate + UDPglucose in the cytosol. UTP-glucose-1-phosphate uridylyltransferase (irreversible) (EC 2.7.7.9), encoded by WP_012764824.1 or WP_012765565.1.
- H2O + 2 NAD+ + UDPglucose -> 3 H+ + 2 NADH + UDP-D-glucuronate in the cytosol. UDPglucose 6-dehydrogenase (EC 1.1.1.22), encoded by WP_023638192.1.
- D-Fructose 6-phosphate + L-Glutamine -> D-Glucosamine 6-phosphate + L-Glutamate in the cytosol. Glutamine-fructose-6-phosphate transaminase (EC 2.6.1.16), encoded by WP_015855641.1.
- D-Glucosamine 1-phosphate <-> D-Glucosamine 6-phosphate in the cytosol. Phosphoglucosamine mutase (EC 5.4.2.10), encoded by WP_015855012.1.
- D-Glutamate <-> L-Glutamate in the cytosol. Glutamate racemase (EC 5.1.1.3), encoded by WP_015855427.1.
- H2O + 1D-myo-Inositol 1-phosphate -> Myo-Inositol + Phosphate in the cytosol. Myo-inositol 1-phosphatase (EC 3.1.3.25), encoded by WP_012764589.1 or WP_012765486.1 or WP_015854436.1.
- H2O + 0.02 Phosphatidylglycerol (Ecoli) -> H+ + 0.36 Hexadecanoate (n-C16:0) + 0.07 Hexadecenoate (n-C16:1) + 0.5 Octadecenoate (n-C18:1) + 0.02 Tetradecanoate (n-C14:0) + 0.05 Tetradecenoate (n-C14:1) + 0.02 Acyl-glycerophosphoglycerol (E.coli) in the cytosol. Phospholipase A (phosphatidylglycerol), encoded by WP_012763881.1.
- H2O + 0.02 Acyl-glycerophosphoglycerol (E.coli) -> Glycerophosphoglycerol + H+ + 0.36 Hexadecanoate (n-C16:0) + 0.07 Hexadecenoate (n-C16:1) + 0.5 Octadecenoate (n-C18:1) + 0.02 Tetradecanoate (n-C14:0) + 0.05 Tetradecenoate (n-C14:1) in the cytosol. Lysophospholipase L (acyl-glycerophosphoglycerol), encoded by WP_012763885.1.
- H2O + 0.02 Phosphatidylethanolamine (ecoli) -> H+ + 0.36 Hexadecanoate (n-C16:0) + 0.07 Hexadecenoate (n-C16:1) + 0.5 Octadecenoate (n-C18:1) + 0.02 Tetradecanoate (n-C14:0) + 0.05 Tetradecenoate (n-C14:1) + 0.02 Acyl-glycerophosphoethanolamine (E.coli) in the cytosol. Phosphlipase A (phosphatidylethanolamine), encoded by WP_012763881.1.
- H2O + 0.02 Acyl-glycerophosphoethanolamine (E.coli) -> Sn-Glycero-3-phosphoethanolamine + H+ + 0.36 Hexadecanoate (n-C16:0) + 0.07 Hexadecenoate (n-C16:1) + 0.5 Octadecenoate (n-C18:1) + 0.02 Tetradecanoate (n-C14:0) + 0.05 Tetradecenoate (n-C14:1) in the cytosol. Lysophospholipase L (acyl-glycerophosphoethanolamine), encoded by WP_012763885.1.
- H2O + Undecaprenyl diphosphate -> H+ + Phosphate + Undecaprenyl phosphate in the cytosol. Undecaprenyl-diphosphatase, encoded by WP_012764457.1 or WP_012765314.1.
- Undecaprenyl phosphate + Uridine 5''-diphospho-{beta}-4-deoxy-4-amino-L-arabinose -> Undecaprenyl phosphate-4-amino-4-deoxy-L-arabinose + UDP in the cytosol. Undecaprenyl phosphate 4-amino-4-deoxy L-arabinose synthase, encoded by WP_015855659.1.
- H2O + Undecaprenyl diphosphate -> H+ + Phosphate + Undecaprenyl phosphate in the periplasm. Undecaprenyl-diphosphatase (periplasm), encoded by WP_012764457.1 or WP_012765314.1.
- UDPgalactose -> UDP-D-galacto-1,4-furanose in the cytosol. UDPgalactopyranose mutase (EC 5.4.99.9), encoded by WP_012765172.1.
- GDP-D-mannose + H2O -> GMP + 2 H+ + D-Mannose 1-phosphate in the cytosol. GDP-mannose phyrophosphatase (EC 3.6.1.21), encoded by WP_015854877.1.
- GDP + H+ + D-Mannose 1-phosphate -> GDP-D-mannose + Phosphate in the cytosol. Mannose-1-phosphate guanylyltransferase (GDP) (EC 2.7.7.22), encoded by WP_015854943.1.

Genes: WP_012765179.1, WP_015854645.1, WP_012764893.1, WP_012765203.1, WP_015855178.1, WP_012765038.1, WP_012765205.1, WP_015854012.1, WP_015854268.1, WP_012764396.1, WP_012765204.1, WP_012763850.1, WP_012763851.1, WP_012763852.1, WP_015854761.1, WP_015854906.1, WP_012765327.1, WP_015854586.1, WP_012764627.1, WP_012765550.1, WP_012765018.1, WP_015855588.1, WP_026595171.1, WP_023638538.1, WP_015854948.1, WP_012764824.1, WP_012765565.1, WP_015854877.1, WP_015855641.1, WP_015855427.1, WP_012763885.1, WP_015854943.1, WP_012764589.1, WP_012765486.1, WP_015854436.1, WP_012764275.1, WP_015855012.1, WP_012763881.1, WP_012763847.1, WP_012763848.1, WP_015854950.1, WP_015854949.1, WP_015854366.1, WP_015854938.1, WP_015854947.1, WP_012764273.1, WP_012763846.1, WP_023638095.1, WP_015855298.1, WP_012764278.1, WP_012764276.1, WP_012764279.1, WP_015855389.1, WP_012764457.1, WP_012765314.1, WP_012765172.1, WP_023638192.1, WP_012764274.1, WP_015855659.1